Regulon: Kalax.0019s0056 targets (part 2 of 4)
Species: Kalanchoe marnieriana
Database: PlantRegMap
Method: promoter scan with the factor's binding motif, no further support

Genes with the motif in their promoter, continued:
Kalax.0070s0083, Kalax.0071s0025, Kalax.0071s0044, Kalax.0071s0051, Kalax.0071s0061, Kalax.0071s0069, Kalax.0071s0070, Kalax.0071s0077, Kalax.0071s0078, Kalax.0072s0002, Kalax.0072s0008, Kalax.0072s0051, Kalax.0072s0070, Kalax.0072s0071, Kalax.0072s0078, Kalax.0072s0083, Kalax.0072s0087, Kalax.0072s0089, Kalax.0072s0098, Kalax.0072s0100, Kalax.0073s0001, Kalax.0073s0003, Kalax.0073s0006, Kalax.0073s0013, Kalax.0073s0016,
Kalax.0073s0024, Kalax.0073s0037, Kalax.0073s0039, Kalax.0073s0055, Kalax.0073s0074, Kalax.0073s0084, Kalax.0073s0087, Kalax.0073s0092, Kalax.0073s0095, Kalax.0074s0004, Kalax.0074s0039, Kalax.0075s0010, Kalax.0075s0045, Kalax.0075s0059, Kalax.0075s0072, Kalax.0075s0077, Kalax.0076s0006, Kalax.0076s0012, Kalax.0076s0018, Kalax.0076s0019, Kalax.0076s0030, Kalax.0076s0037, Kalax.0076s0047, Kalax.0076s0058, Kalax.0076s0062,
Kalax.0076s0081, Kalax.0076s0084, Kalax.0077s0010, Kalax.0077s0025, Kalax.0077s0050, Kalax.0077s0054, Kalax.0077s0055, Kalax.0077s0068, Kalax.0077s0070, Kalax.0077s0074, Kalax.0077s0075, Kalax.0077s0084, Kalax.0077s0085, Kalax.0078s0019, Kalax.0078s0030, Kalax.0078s0041, Kalax.0078s0044, Kalax.0078s0045, Kalax.0078s0067, Kalax.0078s0079, Kalax.0078s0080, Kalax.0078s0089, Kalax.0078s0090, Kalax.0079s0010, Kalax.0079s0017,
Kalax.0079s0021, Kalax.0079s0025, Kalax.0079s0027, Kalax.0079s0033, Kalax.0079s0071, Kalax.0079s0072, Kalax.0079s0077, Kalax.0080s0003, Kalax.0080s0004, Kalax.0080s0006, Kalax.0080s0012, Kalax.0080s0015, Kalax.0080s0016, Kalax.0080s0030, Kalax.0080s0044, Kalax.0080s0051, Kalax.0080s0059, Kalax.0081s0007, Kalax.0081s0011, Kalax.0081s0012, Kalax.0081s0070, Kalax.0081s0081, Kalax.0081s0082, Kalax.0081s0093, Kalax.0081s0099,
Kalax.0082s0010, Kalax.0082s0033, Kalax.0082s0040, Kalax.0082s0048, Kalax.0082s0049, Kalax.0082s0055, Kalax.0082s0065, Kalax.0082s0066, Kalax.0082s0072, Kalax.0082s0082, Kalax.0082s0088, Kalax.0082s0091, Kalax.0082s0095, Kalax.0082s0101, Kalax.0083s0006, Kalax.0083s0027, Kalax.0083s0042, Kalax.0083s0056, Kalax.0084s0009, Kalax.0084s0022, Kalax.0084s0045, Kalax.0084s0054, Kalax.0084s0087, Kalax.0084s0097, Kalax.0084s0099,
Kalax.0084s0103, Kalax.0085s0004, Kalax.0085s0009, Kalax.0085s0013, Kalax.0085s0019, Kalax.0085s0023, Kalax.0085s0024, Kalax.0085s0026, Kalax.0085s0027, Kalax.0085s0030, Kalax.0085s0035, Kalax.0085s0043, Kalax.0085s0045, Kalax.0085s0089, Kalax.0085s0090, Kalax.0085s0098, Kalax.0085s0108, Kalax.0085s0119, Kalax.0086s0021, Kalax.0086s0022, Kalax.0086s0025, Kalax.0086s0031, Kalax.0086s0038, Kalax.0086s0040, Kalax.0086s0042,
Kalax.0086s0047, Kalax.0086s0055, Kalax.0086s0059, Kalax.0086s0067, Kalax.0086s0078, Kalax.0086s0088, Kalax.0086s0093, Kalax.0086s0099, Kalax.0086s0104, Kalax.0087s0005, Kalax.0087s0015, Kalax.0087s0023, Kalax.0087s0026, Kalax.0087s0027, Kalax.0087s0034, Kalax.0087s0036, Kalax.0087s0038, Kalax.0087s0053, Kalax.0087s0057, Kalax.0087s0065, Kalax.0087s0066, Kalax.0087s0069, Kalax.0087s0070, Kalax.0087s0079, Kalax.0087s0085,
Kalax.0088s0008, Kalax.0088s0012, Kalax.0088s0013, Kalax.0088s0015, Kalax.0088s0026, Kalax.0088s0031, Kalax.0088s0036, Kalax.0088s0061, Kalax.0088s0062, Kalax.0088s0064, Kalax.0088s0068, Kalax.0088s0073, Kalax.0088s0079, Kalax.0088s0082, Kalax.0088s0088, Kalax.0088s0097, Kalax.0089s0002, Kalax.0089s0021, Kalax.0089s0031, Kalax.0089s0038, Kalax.0089s0043, Kalax.0089s0049, Kalax.0089s0050, Kalax.0089s0064, Kalax.0089s0071,
Kalax.0089s0074, Kalax.0089s0084, Kalax.0089s0095, Kalax.0089s0099, Kalax.0090s0004, Kalax.0090s0013, Kalax.0090s0014, Kalax.0090s0025, Kalax.0090s0028, Kalax.0090s0042, Kalax.0090s0046, Kalax.0090s0057, Kalax.0090s0061, Kalax.0090s0068, Kalax.0090s0070, Kalax.0091s0002, Kalax.0091s0003, Kalax.0091s0004, Kalax.0091s0006, Kalax.0091s0015, Kalax.0091s0026, Kalax.0091s0031, Kalax.0091s0032, Kalax.0091s0039, Kalax.0091s0041,
Kalax.0091s0044, Kalax.0091s0047, Kalax.0091s0049, Kalax.0091s0053, Kalax.0091s0057, Kalax.0091s0059, Kalax.0091s0061, Kalax.0091s0063, Kalax.0091s0078, Kalax.0091s0082, Kalax.0091s0089, Kalax.0091s0090, Kalax.0091s0101, Kalax.0091s0106, Kalax.0092s0002, Kalax.0092s0003, Kalax.0092s0023, Kalax.0092s0031, Kalax.0092s0033, Kalax.0092s0034, Kalax.0092s0044, Kalax.0092s0049, Kalax.0092s0054, Kalax.0092s0055, Kalax.0092s0063,
Kalax.0092s0066, Kalax.0092s0082, Kalax.0093s0021, Kalax.0093s0022, Kalax.0093s0040, Kalax.0093s0050, Kalax.0093s0055, Kalax.0093s0058, Kalax.0093s0064, Kalax.0093s0077, Kalax.0093s0087, Kalax.0094s0011, Kalax.0094s0016, Kalax.0094s0017, Kalax.0094s0023, Kalax.0094s0030, Kalax.0094s0031, Kalax.0094s0036, Kalax.0094s0064, Kalax.0094s0065, Kalax.0094s0071, Kalax.0095s0017, Kalax.0095s0020, Kalax.0095s0022, Kalax.0095s0026,
Kalax.0095s0038, Kalax.0095s0049, Kalax.0095s0054, Kalax.0095s0061, Kalax.0095s0063, Kalax.0095s0071, Kalax.0095s0076, Kalax.0095s0082, Kalax.0096s0006, Kalax.0096s0029, Kalax.0096s0030, Kalax.0096s0032, Kalax.0096s0033, Kalax.0096s0043, Kalax.0096s0052, Kalax.0096s0053, Kalax.0096s0075, Kalax.0096s0076, Kalax.0096s0078, Kalax.0096s0089, Kalax.0097s0001, Kalax.0097s0013, Kalax.0097s0020, Kalax.0097s0025, Kalax.0097s0033,
Kalax.0097s0035, Kalax.0097s0066, Kalax.0097s0076, Kalax.0097s0079, Kalax.0097s0081, Kalax.0097s0084, Kalax.0097s0104, Kalax.0098s0004, Kalax.0098s0011, Kalax.0098s0013, Kalax.0098s0029, Kalax.0098s0035, Kalax.0098s0049, Kalax.0098s0063, Kalax.0099s0007, Kalax.0099s0008, Kalax.0099s0010, Kalax.0099s0040, Kalax.0099s0043, Kalax.0099s0050, Kalax.0099s0051, Kalax.0099s0056, Kalax.0099s0065, Kalax.0099s0069, Kalax.0099s0075,
Kalax.0099s0080, Kalax.0099s0082, Kalax.0099s0083, Kalax.0100s0002, Kalax.0100s0003, Kalax.0100s0004, Kalax.0100s0010, Kalax.0100s0033, Kalax.0100s0034, Kalax.0100s0036, Kalax.0100s0044, Kalax.0100s0053, Kalax.0100s0066, Kalax.0100s0071, Kalax.0100s0072, Kalax.0100s0080, Kalax.0100s0091, Kalax.0100s0102, Kalax.0101s0004, Kalax.0101s0016, Kalax.0101s0027, Kalax.0101s0034, Kalax.0101s0045, Kalax.0101s0046, Kalax.0101s0048,
Kalax.0101s0051, Kalax.0102s0010, Kalax.0102s0011, Kalax.0102s0036, Kalax.0102s0049, Kalax.0102s0055, Kalax.0102s0063, Kalax.0102s0077, Kalax.0102s0080, Kalax.0102s0094, Kalax.0102s0095, Kalax.0102s0096, Kalax.0102s0098, Kalax.0102s0103, Kalax.0103s0004, Kalax.0103s0014, Kalax.0103s0016, Kalax.0103s0025, Kalax.0103s0069, Kalax.0103s0072, Kalax.0103s0078, Kalax.0103s0085, Kalax.0103s0087, Kalax.0103s0092, Kalax.0103s0093,
Kalax.0103s0100, Kalax.0104s0031, Kalax.0104s0036, Kalax.0104s0040, Kalax.0104s0042, Kalax.0104s0045, Kalax.0104s0046, Kalax.0104s0047, Kalax.0104s0049, Kalax.0104s0058, Kalax.0104s0062, Kalax.0104s0063, Kalax.0104s0065, Kalax.0104s0076, Kalax.0104s0082, Kalax.0104s0088, Kalax.0104s0089, Kalax.0104s0090, Kalax.0104s0091, Kalax.0105s0003, Kalax.0105s0011, Kalax.0105s0013, Kalax.0105s0022, Kalax.0105s0025, Kalax.0105s0032,
Kalax.0105s0044, Kalax.0105s0045, Kalax.0105s0055, Kalax.0105s0061, Kalax.0105s0073, Kalax.0105s0074, Kalax.0105s0078, Kalax.0105s0079, Kalax.0106s0019, Kalax.0106s0042, Kalax.0106s0047, Kalax.0106s0067, Kalax.0106s0074, Kalax.0107s0015, Kalax.0107s0020, Kalax.0107s0025, Kalax.0107s0026, Kalax.0107s0050, Kalax.0107s0060, Kalax.0107s0090, Kalax.0108s0002, Kalax.0108s0066, Kalax.0108s0073, Kalax.0109s0004, Kalax.0109s0005,
Kalax.0109s0009, Kalax.0109s0015, Kalax.0109s0022, Kalax.0109s0023, Kalax.0109s0025, Kalax.0109s0029, Kalax.0109s0030, Kalax.0109s0039, Kalax.0109s0051, Kalax.0109s0055, Kalax.0109s0058, Kalax.0109s0067, Kalax.0109s0072, Kalax.0109s0074, Kalax.0109s0077, Kalax.0109s0081, Kalax.0109s0096, Kalax.0109s0099, Kalax.0109s0107, Kalax.0110s0004, Kalax.0110s0009, Kalax.0110s0018, Kalax.0110s0023, Kalax.0110s0033, Kalax.0110s0048,
Kalax.0110s0057, Kalax.0110s0066, Kalax.0110s0068, Kalax.0110s0073, Kalax.0110s0082, Kalax.0110s0090, Kalax.0110s0091, Kalax.0111s0021, Kalax.0111s0022, Kalax.0111s0037, Kalax.0111s0040, Kalax.0111s0044, Kalax.0111s0045, Kalax.0111s0058, Kalax.0111s0074, Kalax.0111s0075, Kalax.0112s0001, Kalax.0112s0013, Kalax.0112s0014, Kalax.0112s0025, Kalax.0112s0027, Kalax.0112s0030, Kalax.0112s0031, Kalax.0112s0033, Kalax.0112s0036,
Kalax.0112s0037, Kalax.0112s0056, Kalax.0112s0064, Kalax.0112s0066, Kalax.0112s0067, Kalax.0112s0081, Kalax.0112s0082, Kalax.0112s0085, Kalax.0112s0095, Kalax.0113s0002, Kalax.0113s0009, Kalax.0113s0011, Kalax.0113s0012, Kalax.0113s0016, Kalax.0113s0017, Kalax.0113s0031, Kalax.0113s0050, Kalax.0113s0053, Kalax.0114s0028, Kalax.0114s0037, Kalax.0114s0041, Kalax.0114s0046, Kalax.0114s0052, Kalax.0114s0055, Kalax.0114s0076,
Kalax.0114s0081, Kalax.0114s0092, Kalax.0114s0100, Kalax.0114s0101, Kalax.0114s0102, Kalax.0114s0106, Kalax.0114s0107, Kalax.0114s0110, Kalax.0114s0111, Kalax.0114s0113, Kalax.0114s0120, Kalax.0114s0121, Kalax.0115s0002, Kalax.0115s0013, Kalax.0115s0015, Kalax.0115s0027, Kalax.0115s0034, Kalax.0115s0054, Kalax.0115s0058, Kalax.0115s0059, Kalax.0115s0061, Kalax.0115s0063, Kalax.0115s0075, Kalax.0115s0089, Kalax.0115s0094,
Kalax.0116s0048, Kalax.0116s0055, Kalax.0116s0056, Kalax.0116s0066, Kalax.0116s0067, Kalax.0116s0068, Kalax.0117s0004, Kalax.0117s0008, Kalax.0117s0010, Kalax.0117s0013, Kalax.0117s0014, Kalax.0117s0024, Kalax.0117s0035, Kalax.0117s0036, Kalax.0117s0038, Kalax.0117s0051, Kalax.0117s0060, Kalax.0117s0061, Kalax.0117s0067, Kalax.0117s0068, Kalax.0117s0082, Kalax.0117s0083, Kalax.0117s0091, Kalax.0117s0092, Kalax.0117s0106,
Kalax.0118s0001, Kalax.0118s0016, Kalax.0118s0017, Kalax.0118s0027, Kalax.0118s0046, Kalax.0118s0051, Kalax.0118s0053, Kalax.0118s0057, Kalax.0118s0059, Kalax.0118s0062, Kalax.0118s0063, Kalax.0118s0064, Kalax.0118s0073, Kalax.0118s0079, Kalax.0118s0086, Kalax.0119s0003, Kalax.0119s0004, Kalax.0119s0008, Kalax.0119s0010, Kalax.0119s0011, Kalax.0119s0022, Kalax.0119s0023, Kalax.0119s0025, Kalax.0119s0032, Kalax.0119s0044,
Kalax.0119s0056, Kalax.0120s0020, Kalax.0120s0040, Kalax.0120s0041, Kalax.0120s0042, Kalax.0120s0058, Kalax.0120s0067, Kalax.0121s0005, Kalax.0121s0007, Kalax.0121s0015, Kalax.0121s0017, Kalax.0121s0023, Kalax.0121s0042, Kalax.0121s0043, Kalax.0121s0044, Kalax.0121s0059, Kalax.0122s0004, Kalax.0122s0007, Kalax.0122s0016, Kalax.0122s0019, Kalax.0122s0027, Kalax.0122s0041, Kalax.0122s0055, Kalax.0122s0058, Kalax.0122s0062,
Kalax.0122s0063, Kalax.0123s0021, Kalax.0123s0036, Kalax.0123s0044, Kalax.0124s0023, Kalax.0124s0030, Kalax.0124s0041, Kalax.0124s0046, Kalax.0124s0056, Kalax.0124s0059, Kalax.0124s0061, Kalax.0124s0069, Kalax.0124s0073, Kalax.0125s0012, Kalax.0125s0020, Kalax.0125s0022, Kalax.0125s0026, Kalax.0125s0030, Kalax.0125s0031, Kalax.0125s0041, Kalax.0125s0061, Kalax.0126s0001, Kalax.0126s0014, Kalax.0126s0032, Kalax.0126s0033,
Kalax.0126s0034, Kalax.0126s0043, Kalax.0126s0054, Kalax.0126s0055, Kalax.0126s0071, Kalax.0126s0072, Kalax.0127s0013, Kalax.0127s0021, Kalax.0127s0025, Kalax.0127s0042, Kalax.0127s0045, Kalax.0127s0046, Kalax.0127s0053, Kalax.0127s0072, Kalax.0128s0010, Kalax.0128s0023, Kalax.0128s0025, Kalax.0128s0028, Kalax.0128s0048, Kalax.0128s0063, Kalax.0128s0065, Kalax.0128s0068, Kalax.0128s0069, Kalax.0128s0074, Kalax.0128s0075,
Kalax.0129s0005, Kalax.0129s0029, Kalax.0129s0030, Kalax.0129s0031, Kalax.0129s0033, Kalax.0129s0036, Kalax.0129s0044, Kalax.0129s0057, Kalax.0130s0002, Kalax.0130s0007, Kalax.0130s0017, Kalax.0130s0019, Kalax.0130s0020, Kalax.0130s0025, Kalax.0130s0030, Kalax.0130s0032, Kalax.0130s0039, Kalax.0130s0041, Kalax.0130s0042, Kalax.0130s0057, Kalax.0130s0062, Kalax.0130s0070, Kalax.0130s0071, Kalax.0130s0074, Kalax.0130s0075,
Kalax.0130s0077, Kalax.0130s0091, Kalax.0130s0092, Kalax.0130s0096, Kalax.0131s0005, Kalax.0131s0008, Kalax.0131s0016, Kalax.0131s0025, Kalax.0131s0047, Kalax.0131s0051, Kalax.0131s0052, Kalax.0131s0072, Kalax.0131s0076, Kalax.0131s0081, Kalax.0132s0001, Kalax.0132s0015, Kalax.0132s0020, Kalax.0132s0023, Kalax.0132s0025, Kalax.0132s0029, Kalax.0132s0035, Kalax.0132s0037, Kalax.0132s0038, Kalax.0132s0039, Kalax.0132s0053,
Kalax.0132s0072, Kalax.0132s0074, Kalax.0132s0075, Kalax.0132s0087, Kalax.0132s0090, Kalax.0132s0091, Kalax.0132s0093, Kalax.0133s0012, Kalax.0133s0017, Kalax.0133s0019, Kalax.0133s0022, Kalax.0133s0024, Kalax.0133s0025, Kalax.0133s0032, Kalax.0133s0033, Kalax.0133s0034, Kalax.0133s0044, Kalax.0133s0045, Kalax.0133s0056, Kalax.0133s0057, Kalax.0133s0059, Kalax.0133s0069, Kalax.0134s0029, Kalax.0134s0043, Kalax.0134s0049,
Kalax.0134s0059, Kalax.0134s0061, Kalax.0135s0002, Kalax.0135s0004, Kalax.0135s0010, Kalax.0135s0015, Kalax.0135s0016, Kalax.0135s0023, Kalax.0135s0033, Kalax.0135s0036, Kalax.0135s0041, Kalax.0135s0053, Kalax.0135s0054, Kalax.0135s0068, Kalax.0135s0069, Kalax.0135s0078, Kalax.0135s0090, Kalax.0136s0003, Kalax.0136s0010, Kalax.0136s0015, Kalax.0136s0043, Kalax.0136s0045, Kalax.0136s0053, Kalax.0136s0057, Kalax.0136s0070,
Kalax.0136s0071, Kalax.0136s0084, Kalax.0136s0085, Kalax.0136s0096, Kalax.0136s0097, Kalax.0136s0104, Kalax.0136s0111, Kalax.0136s0114, Kalax.0136s0125, Kalax.0137s0007, Kalax.0137s0012, Kalax.0137s0020, Kalax.0137s0045, Kalax.0137s0050, Kalax.0137s0052, Kalax.0137s0059, Kalax.0137s0069, Kalax.0137s0070, Kalax.0137s0075, Kalax.0137s0076, Kalax.0137s0078, Kalax.0137s0082, Kalax.0137s0083, Kalax.0137s0084, Kalax.0138s0017,
Kalax.0138s0018, Kalax.0138s0019, Kalax.0138s0023, Kalax.0138s0030, Kalax.0138s0037, Kalax.0138s0042, Kalax.0138s0050, Kalax.0138s0069, Kalax.0139s0001, Kalax.0139s0058, Kalax.0139s0075, Kalax.0139s0080, Kalax.0140s0014, Kalax.0140s0016, Kalax.0140s0020, Kalax.0140s0023, Kalax.0140s0024, Kalax.0140s0025, Kalax.0140s0026, Kalax.0140s0027, Kalax.0140s0039, Kalax.0140s0046, Kalax.0140s0048, Kalax.0140s0058, Kalax.0140s0060,
Kalax.0140s0061, Kalax.0140s0063, Kalax.0140s0064, Kalax.0140s0065, Kalax.0140s0068, Kalax.0140s0069, Kalax.0140s0092, Kalax.0140s0097, Kalax.0141s0030, Kalax.0141s0044, Kalax.0141s0048, Kalax.0141s0051, Kalax.0141s0060, Kalax.0141s0071, Kalax.0141s0072, Kalax.0142s0005, Kalax.0142s0025, Kalax.0142s0033, Kalax.0142s0037, Kalax.0142s0048, Kalax.0142s0050, Kalax.0142s0055, Kalax.0142s0060, Kalax.0142s0073, Kalax.0143s0015,
Kalax.0143s0016, Kalax.0143s0032, Kalax.0143s0035, Kalax.0143s0051, Kalax.0143s0053, Kalax.0144s0025, Kalax.0144s0038, Kalax.0144s0051, Kalax.0144s0053, Kalax.0144s0054, Kalax.0144s0059, Kalax.0144s0066, Kalax.0145s0003, Kalax.0145s0007, Kalax.0145s0016, Kalax.0145s0020, Kalax.0145s0024, Kalax.0145s0026, Kalax.0145s0041, Kalax.0145s0056, Kalax.0146s0003, Kalax.0146s0005, Kalax.0146s0017, Kalax.0146s0033, Kalax.0146s0038,
Kalax.0146s0054, Kalax.0146s0058, Kalax.0146s0060, Kalax.0146s0068, Kalax.0146s0069, Kalax.0146s0078, Kalax.0146s0083, Kalax.0147s0006, Kalax.0147s0008, Kalax.0147s0009, Kalax.0147s0013, Kalax.0147s0020, Kalax.0147s0035, Kalax.0147s0039, Kalax.0147s0042, Kalax.0147s0048, Kalax.0147s0051, Kalax.0147s0053, Kalax.0147s0057, Kalax.0147s0060, Kalax.0147s0072, Kalax.0147s0073, Kalax.0148s0003, Kalax.0148s0008, Kalax.0148s0010,
Kalax.0148s0013, Kalax.0148s0018, Kalax.0148s0021, Kalax.0148s0027, Kalax.0148s0034, Kalax.0148s0036, Kalax.0148s0049, Kalax.0149s0007, Kalax.0149s0012, Kalax.0149s0020, Kalax.0149s0028, Kalax.0149s0030, Kalax.0149s0031, Kalax.0149s0057, Kalax.0149s0060, Kalax.0149s0066, Kalax.0150s0014, Kalax.0150s0019, Kalax.0150s0036, Kalax.0150s0040, Kalax.0150s0045, Kalax.0150s0052, Kalax.0150s0058, Kalax.0150s0063, Kalax.0150s0074,
Kalax.0151s0009, Kalax.0151s0012, Kalax.0151s0018, Kalax.0151s0039, Kalax.0151s0048, Kalax.0151s0052, Kalax.0151s0055, Kalax.0151s0057, Kalax.0152s0001, Kalax.0152s0006, Kalax.0152s0009, Kalax.0152s0011, Kalax.0152s0012, Kalax.0152s0019, Kalax.0152s0026, Kalax.0152s0027, Kalax.0152s0038, Kalax.0152s0046, Kalax.0152s0063, Kalax.0152s0070, Kalax.0152s0075, Kalax.0152s0076, Kalax.0152s0082, Kalax.0152s0085, Kalax.0152s0088,
Kalax.0152s0090, Kalax.0152s0091, Kalax.0152s0093, Kalax.0152s0094, Kalax.0153s0003, Kalax.0153s0011, Kalax.0153s0032, Kalax.0153s0054, Kalax.0153s0056, Kalax.0153s0058, Kalax.0154s0002, Kalax.0154s0003, Kalax.0154s0004, Kalax.0154s0008, Kalax.0154s0015, Kalax.0154s0018, Kalax.0154s0020, Kalax.0154s0041, Kalax.0154s0045, Kalax.0154s0058, Kalax.0155s0009, Kalax.0155s0020, Kalax.0155s0023, Kalax.0155s0028, Kalax.0155s0034,
Kalax.0155s0045, Kalax.0155s0050, Kalax.0155s0051, Kalax.0155s0057, Kalax.0156s0010, Kalax.0156s0013, Kalax.0156s0014, Kalax.0156s0023, Kalax.0156s0037, Kalax.0156s0038, Kalax.0156s0039, Kalax.0156s0044, Kalax.0156s0049, Kalax.0156s0052, Kalax.0156s0055, Kalax.0156s0078, Kalax.0157s0007, Kalax.0157s0016, Kalax.0157s0017, Kalax.0157s0043, Kalax.0157s0044, Kalax.0157s0046, Kalax.0157s0053, Kalax.0157s0058, Kalax.0157s0066,
Kalax.0158s0011, Kalax.0158s0026, Kalax.0158s0028, Kalax.0158s0034, Kalax.0158s0037, Kalax.0158s0040, Kalax.0158s0042, Kalax.0158s0054, Kalax.0158s0056, Kalax.0158s0075, Kalax.0158s0076, Kalax.0159s0015, Kalax.0159s0021, Kalax.0159s0022, Kalax.0159s0026, Kalax.0159s0032, Kalax.0159s0034, Kalax.0159s0035, Kalax.0159s0037, Kalax.0159s0038, Kalax.0159s0039, Kalax.0159s0041, Kalax.0159s0042, Kalax.0159s0044, Kalax.0159s0046,
Kalax.0159s0055, Kalax.0159s0062, Kalax.0160s0001, Kalax.0160s0015, Kalax.0160s0018, Kalax.0160s0019, Kalax.0160s0029, Kalax.0160s0031, Kalax.0160s0033, Kalax.0160s0039, Kalax.0160s0044, Kalax.0161s0014, Kalax.0161s0026, Kalax.0161s0035, Kalax.0161s0037, Kalax.0161s0041, Kalax.0161s0046, Kalax.0161s0048, Kalax.0161s0052, Kalax.0161s0053, Kalax.0162s0006, Kalax.0162s0009, Kalax.0162s0010, Kalax.0162s0011, Kalax.0162s0021,
Kalax.0162s0022, Kalax.0162s0025, Kalax.0162s0029, Kalax.0162s0030, Kalax.0162s0042, Kalax.0162s0043, Kalax.0162s0052, Kalax.0162s0053, Kalax.0162s0056, Kalax.0162s0060, Kalax.0162s0068, Kalax.0162s0081, Kalax.0162s0084, Kalax.0162s0091, Kalax.0162s0095, Kalax.0162s0103, Kalax.0162s0104, Kalax.0163s0005, Kalax.0163s0006, Kalax.0163s0007, Kalax.0163s0010, Kalax.0163s0012, Kalax.0163s0020, Kalax.0163s0025, Kalax.0163s0027,
Kalax.0163s0029, Kalax.0163s0030, Kalax.0163s0031, Kalax.0163s0032, Kalax.0163s0033, Kalax.0163s0042, Kalax.0164s0003, Kalax.0164s0005, Kalax.0164s0012, Kalax.0164s0024, Kalax.0164s0027, Kalax.0164s0029, Kalax.0164s0032, Kalax.0164s0034, Kalax.0164s0035, Kalax.0164s0049, Kalax.0164s0052, Kalax.0164s0054, Kalax.0164s0057, Kalax.0164s0062, Kalax.0164s0064, Kalax.0164s0065, Kalax.0164s0075, Kalax.0164s0085, Kalax.0164s0092,
Kalax.0164s0101, Kalax.0165s0010, Kalax.0165s0018, Kalax.0165s0058, Kalax.0166s0007, Kalax.0166s0013, Kalax.0166s0030, Kalax.0166s0045, Kalax.0166s0046, Kalax.0166s0064, Kalax.0166s0068, Kalax.0167s0009, Kalax.0167s0011, Kalax.0167s0012, Kalax.0167s0013, Kalax.0167s0017, Kalax.0167s0018, Kalax.0167s0021, Kalax.0167s0039, Kalax.0167s0043, Kalax.0167s0054, Kalax.0168s0003, Kalax.0168s0029, Kalax.0168s0059, Kalax.0168s0061,
Kalax.0168s0070, Kalax.0168s0073, Kalax.0168s0074, Kalax.0168s0078, Kalax.0169s0008, Kalax.0169s0017, Kalax.0169s0018, Kalax.0169s0026, Kalax.0169s0032, Kalax.0169s0041, Kalax.0169s0052, Kalax.0169s0056, Kalax.0169s0058, Kalax.0169s0060, Kalax.0170s0002, Kalax.0170s0009, Kalax.0170s0029, Kalax.0170s0031, Kalax.0170s0039, Kalax.0170s0053, Kalax.0171s0019, Kalax.0171s0025, Kalax.0171s0028, Kalax.0171s0036, Kalax.0171s0041,
Kalax.0171s0043, Kalax.0172s0003, Kalax.0172s0009, Kalax.0172s0012, Kalax.0172s0018, Kalax.0172s0025, Kalax.0172s0032, Kalax.0172s0039, Kalax.0172s0040, Kalax.0172s0046, Kalax.0172s0047, Kalax.0172s0053, Kalax.0172s0060, Kalax.0172s0076, Kalax.0173s0005, Kalax.0173s0011, Kalax.0173s0015, Kalax.0173s0017, Kalax.0173s0021, Kalax.0173s0039, Kalax.0173s0042, Kalax.0174s0008, Kalax.0174s0012, Kalax.0174s0016, Kalax.0174s0030,
Kalax.0174s0035, Kalax.0174s0041, Kalax.0174s0045, Kalax.0174s0057, Kalax.0174s0058, Kalax.0175s0012, Kalax.0175s0027, Kalax.0175s0038, Kalax.0175s0041, Kalax.0175s0042, Kalax.0176s0017, Kalax.0176s0023, Kalax.0176s0024, Kalax.0176s0027, Kalax.0176s0034, Kalax.0176s0044, Kalax.0176s0061, Kalax.0177s0002, Kalax.0177s0009, Kalax.0177s0019, Kalax.0177s0027, Kalax.0177s0033, Kalax.0177s0034, Kalax.0177s0037, Kalax.0177s0038,
Kalax.0177s0039, Kalax.0177s0041, Kalax.0177s0044, Kalax.0177s0045, Kalax.0177s0047, Kalax.0177s0048, Kalax.0177s0049, Kalax.0177s0067, Kalax.0177s0069, Kalax.0177s0070, Kalax.0177s0073, Kalax.0177s0085, Kalax.0178s0017, Kalax.0178s0044, Kalax.0178s0046, Kalax.0178s0050, Kalax.0178s0061, Kalax.0178s0075, Kalax.0178s0088, Kalax.0178s0091, Kalax.0178s0092, Kalax.0179s0001, Kalax.0179s0012, Kalax.0179s0022, Kalax.0179s0029,
Kalax.0179s0036, Kalax.0179s0041, Kalax.0179s0042, Kalax.0179s0046, Kalax.0179s0048, Kalax.0179s0052, Kalax.0179s0075, Kalax.0179s0082, Kalax.0180s0004, Kalax.0180s0012, Kalax.0180s0024, Kalax.0180s0045, Kalax.0180s0046, Kalax.0180s0055, Kalax.0180s0058, Kalax.0181s0004, Kalax.0181s0005, Kalax.0181s0010, Kalax.0181s0028, Kalax.0181s0032, Kalax.0181s0043, Kalax.0181s0047, Kalax.0181s0061, Kalax.0181s0066, Kalax.0181s0067,
Kalax.0181s0068, Kalax.0181s0070, Kalax.0181s0071, Kalax.0181s0078, Kalax.0182s0008, Kalax.0182s0010, Kalax.0182s0021, Kalax.0182s0026, Kalax.0182s0034, Kalax.0182s0038, Kalax.0182s0069, Kalax.0182s0077, Kalax.0182s0078, Kalax.0183s0005, Kalax.0183s0012, Kalax.0183s0029, Kalax.0183s0030, Kalax.0183s0040, Kalax.0183s0045, Kalax.0183s0048, Kalax.0183s0049, Kalax.0183s0057, Kalax.0183s0062, Kalax.0183s0063, Kalax.0184s0014,
Kalax.0184s0024, Kalax.0184s0027, Kalax.0184s0028, Kalax.0184s0043, Kalax.0185s0002, Kalax.0185s0003, Kalax.0185s0007, Kalax.0185s0024, Kalax.0185s0026, Kalax.0185s0029, Kalax.0185s0030, Kalax.0185s0037, Kalax.0185s0044, Kalax.0185s0050, Kalax.0185s0056, Kalax.0186s0001, Kalax.0186s0002, Kalax.0186s0004, Kalax.0186s0005, Kalax.0186s0015, Kalax.0186s0020, Kalax.0186s0022, Kalax.0186s0025, Kalax.0186s0027, Kalax.0186s0030,
Kalax.0186s0046, Kalax.0186s0051, Kalax.0186s0055, Kalax.0186s0057, Kalax.0186s0060, Kalax.0186s0061, Kalax.0187s0001, Kalax.0187s0004, Kalax.0187s0013, Kalax.0187s0015, Kalax.0187s0025, Kalax.0187s0032, Kalax.0187s0062, Kalax.0187s0066, Kalax.0188s0003, Kalax.0188s0005, Kalax.0188s0007, Kalax.0188s0040, Kalax.0189s0011, Kalax.0189s0017, Kalax.0189s0021, Kalax.0189s0022, Kalax.0189s0030, Kalax.0189s0035, Kalax.0189s0037,
Kalax.0189s0042, Kalax.0189s0050, Kalax.0189s0057, Kalax.0189s0062, Kalax.0190s0009, Kalax.0190s0026, Kalax.0190s0044, Kalax.0190s0052, Kalax.0190s0054, Kalax.0190s0061, Kalax.0190s0064, Kalax.0191s0011, Kalax.0191s0015, Kalax.0191s0034, Kalax.0191s0035, Kalax.0191s0036, Kalax.0191s0039, Kalax.0191s0053, Kalax.0192s0003, Kalax.0192s0006, Kalax.0192s0021, Kalax.0192s0022, Kalax.0192s0023, Kalax.0192s0027, Kalax.0192s0038,
Kalax.0192s0050, Kalax.0192s0054, Kalax.0193s0016, Kalax.0193s0020, Kalax.0193s0022, Kalax.0193s0034, Kalax.0193s0063, Kalax.0193s0067, Kalax.0194s0010, Kalax.0194s0016, Kalax.0194s0025, Kalax.0194s0039, Kalax.0194s0043, Kalax.0195s0001, Kalax.0195s0002, Kalax.0195s0004, Kalax.0195s0006, Kalax.0195s0010, Kalax.0195s0013, Kalax.0195s0014, Kalax.0195s0016, Kalax.0195s0025, Kalax.0195s0028, Kalax.0195s0029, Kalax.0195s0032,
Kalax.0195s0036, Kalax.0195s0037, Kalax.0195s0038, Kalax.0195s0054, Kalax.0195s0071, Kalax.0195s0073, Kalax.0195s0074, Kalax.0195s0076, Kalax.0196s0004, Kalax.0196s0007, Kalax.0196s0012, Kalax.0196s0018, Kalax.0196s0023, Kalax.0196s0024, Kalax.0196s0026, Kalax.0196s0039, Kalax.0196s0044, Kalax.0196s0046, Kalax.0196s0055, Kalax.0196s0063, Kalax.0196s0070, Kalax.0196s0075, Kalax.0196s0087, Kalax.0196s0098, Kalax.0196s0100,
Kalax.0197s0003, Kalax.0197s0008, Kalax.0197s0009, Kalax.0197s0025, Kalax.0197s0052, Kalax.0198s0006, Kalax.0198s0010, Kalax.0198s0013, Kalax.0198s0039, Kalax.0198s0048, Kalax.0198s0049, Kalax.0199s0003, Kalax.0199s0015, Kalax.0199s0045, Kalax.0199s0066, Kalax.0200s0006, Kalax.0200s0031, Kalax.0200s0033, Kalax.0200s0036, Kalax.0201s0006, Kalax.0201s0025, Kalax.0201s0040, Kalax.0201s0043, Kalax.0201s0046, Kalax.0202s0005,
Kalax.0202s0019, Kalax.0202s0028, Kalax.0202s0030, Kalax.0202s0039, Kalax.0202s0050, Kalax.0202s0053, Kalax.0203s0005, Kalax.0203s0007, Kalax.0203s0008, Kalax.0203s0009, Kalax.0203s0021, Kalax.0203s0028, Kalax.0203s0029, Kalax.0203s0031, Kalax.0203s0034, Kalax.0203s0051, Kalax.0203s0053, Kalax.0204s0004, Kalax.0204s0007, Kalax.0204s0008, Kalax.0204s0043, Kalax.0204s0048, Kalax.0204s0056, Kalax.0204s0062, Kalax.0204s0072,
Kalax.0204s0073, Kalax.0204s0077, Kalax.0204s0082, Kalax.0204s0086, Kalax.0205s0003, Kalax.0205s0007, Kalax.0205s0008, Kalax.0205s0010, Kalax.0205s0011, Kalax.0205s0018, Kalax.0205s0022, Kalax.0205s0023, Kalax.0205s0035, Kalax.0205s0048, Kalax.0205s0050, Kalax.0205s0053, Kalax.0205s0054, Kalax.0205s0074, Kalax.0205s0078, Kalax.0205s0081, Kalax.0205s0082, Kalax.0205s0083, Kalax.0205s0086, Kalax.0205s0087, Kalax.0206s0006,
Kalax.0206s0008, Kalax.0206s0015, Kalax.0206s0026, Kalax.0206s0028, Kalax.0206s0030, Kalax.0206s0041, Kalax.0206s0045, Kalax.0206s0046, Kalax.0206s0057, Kalax.0206s0060, Kalax.0206s0061, Kalax.0206s0064, Kalax.0206s0068, Kalax.0207s0028, Kalax.0207s0035, Kalax.0208s0011, Kalax.0208s0017, Kalax.0208s0018, Kalax.0208s0019, Kalax.0208s0023, Kalax.0208s0040, Kalax.0208s0047, Kalax.0209s0031, Kalax.0209s0032, Kalax.0209s0047,
Kalax.0209s0055, Kalax.0209s0058, Kalax.0210s0003, Kalax.0210s0013, Kalax.0210s0018, Kalax.0210s0029, Kalax.0210s0056, Kalax.0210s0057, Kalax.0210s0059, Kalax.0210s0069, Kalax.0210s0075, Kalax.0211s0004, Kalax.0211s0017, Kalax.0211s0022, Kalax.0211s0029, Kalax.0211s0033, Kalax.0211s0037, Kalax.0211s0042, Kalax.0211s0044, Kalax.0211s0051, Kalax.0211s0052, Kalax.0212s0005, Kalax.0212s0010, Kalax.0212s0012, Kalax.0212s0021,
Kalax.0213s0009, Kalax.0213s0019, Kalax.0213s0027, Kalax.0213s0038, Kalax.0213s0039, Kalax.0213s0053, Kalax.0214s0005, Kalax.0214s0009, Kalax.0214s0013, Kalax.0214s0019, Kalax.0214s0021, Kalax.0214s0030, Kalax.0214s0032, Kalax.0215s0004, Kalax.0215s0007, Kalax.0215s0008, Kalax.0215s0012, Kalax.0215s0019, Kalax.0215s0026, Kalax.0215s0048, Kalax.0216s0002, Kalax.0216s0009, Kalax.0216s0017, Kalax.0216s0020, Kalax.0216s0023,
Kalax.0216s0030, Kalax.0216s0033, Kalax.0216s0034, Kalax.0216s0035, Kalax.0216s0050, Kalax.0216s0051, Kalax.0216s0053, Kalax.0216s0064, Kalax.0216s0065, Kalax.0216s0068, Kalax.0217s0002, Kalax.0217s0013, Kalax.0217s0025, Kalax.0217s0026, Kalax.0217s0027, Kalax.0217s0029, Kalax.0217s0044, Kalax.0217s0061, Kalax.0217s0068, Kalax.0217s0077, Kalax.0217s0079, Kalax.0218s0006, Kalax.0218s0008, Kalax.0218s0011, Kalax.0218s0017,
Kalax.0218s0018, Kalax.0218s0019, Kalax.0218s0022, Kalax.0218s0035, Kalax.0218s0038, Kalax.0218s0039, Kalax.0218s0060, Kalax.0218s0064, Kalax.0218s0066, Kalax.0218s0077, Kalax.0219s0009, Kalax.0219s0023, Kalax.0219s0040, Kalax.0219s0042, Kalax.0220s0001, Kalax.0220s0002, Kalax.0220s0003, Kalax.0220s0006, Kalax.0220s0011, Kalax.0220s0030, Kalax.0220s0033, Kalax.0220s0036, Kalax.0220s0037, Kalax.0220s0044, Kalax.0220s0047,
Kalax.0220s0049, Kalax.0221s0002, Kalax.0221s0018, Kalax.0221s0021, Kalax.0221s0024, Kalax.0222s0017, Kalax.0222s0024, Kalax.0222s0025, Kalax.0222s0026, Kalax.0222s0033, Kalax.0222s0049, Kalax.0223s0014, Kalax.0223s0017, Kalax.0223s0020, Kalax.0223s0027, Kalax.0224s0004, Kalax.0224s0005, Kalax.0224s0008, Kalax.0224s0035, Kalax.0224s0042, Kalax.0224s0043, Kalax.0225s0004, Kalax.0225s0006, Kalax.0225s0007, Kalax.0225s0008,
Kalax.0225s0014, Kalax.0225s0018, Kalax.0225s0033, Kalax.0225s0040, Kalax.0225s0046, Kalax.0225s0058, Kalax.0225s0063, Kalax.0225s0069, Kalax.0225s0071, Kalax.0225s0072, Kalax.0226s0006, Kalax.0226s0013, Kalax.0226s0040, Kalax.0227s0015, Kalax.0227s0021, Kalax.0227s0027, Kalax.0227s0028, Kalax.0227s0035, Kalax.0227s0057, Kalax.0228s0007, Kalax.0228s0011, Kalax.0228s0014, Kalax.0228s0037, Kalax.0229s0008, Kalax.0229s0009,
Kalax.0229s0010, Kalax.0229s0011, Kalax.0229s0041, Kalax.0229s0052, Kalax.0229s0057, Kalax.0229s0058, Kalax.0229s0066, Kalax.0229s0073, Kalax.0230s0001, Kalax.0230s0014, Kalax.0230s0015, Kalax.0230s0029, Kalax.0230s0036, Kalax.0230s0037, Kalax.0230s0040, Kalax.0230s0055, Kalax.0230s0057, Kalax.0231s0002, Kalax.0231s0017, Kalax.0231s0022, Kalax.0231s0029, Kalax.0231s0030, Kalax.0231s0050, Kalax.0231s0055, Kalax.0232s0005,
Kalax.0232s0010, Kalax.0232s0013, Kalax.0232s0021, Kalax.0232s0023, Kalax.0232s0026, Kalax.0232s0035, Kalax.0232s0036, Kalax.0232s0037, Kalax.0232s0038, Kalax.0232s0040, Kalax.0232s0051, Kalax.0232s0052, Kalax.0232s0055, Kalax.0233s0002, Kalax.0233s0008, Kalax.0233s0011, Kalax.0233s0028, Kalax.0233s0033, Kalax.0233s0034, Kalax.0233s0035, Kalax.0233s0040, Kalax.0233s0041, Kalax.0233s0042, Kalax.0233s0043, Kalax.0233s0053,
Kalax.0234s0003, Kalax.0234s0005, Kalax.0234s0009, Kalax.0234s0015, Kalax.0234s0027, Kalax.0234s0058, Kalax.0235s0010, Kalax.0235s0025, Kalax.0236s0022, Kalax.0236s0023, Kalax.0236s0024, Kalax.0236s0029, Kalax.0236s0041, Kalax.0236s0043, Kalax.0236s0055, Kalax.0237s0002, Kalax.0237s0012, Kalax.0237s0015, Kalax.0237s0016, Kalax.0237s0021, Kalax.0237s0027, Kalax.0237s0029, Kalax.0237s0030, Kalax.0237s0033, Kalax.0237s0049,
Kalax.0238s0013, Kalax.0238s0016, Kalax.0238s0054, Kalax.0238s0058, Kalax.0238s0064, Kalax.0238s0068, Kalax.0238s0071, Kalax.0238s0075, Kalax.0239s0005, Kalax.0239s0011, Kalax.0239s0017, Kalax.0239s0025, Kalax.0239s0028, Kalax.0239s0030, Kalax.0239s0038, Kalax.0239s0039, Kalax.0239s0044, Kalax.0239s0046, Kalax.0239s0047, Kalax.0239s0048, Kalax.0239s0051, Kalax.0239s0063, Kalax.0239s0068, Kalax.0240s0017, Kalax.0240s0024
